Riboflavin biosynthesis in Methylorubrum extorquens AM1

Class: Cofactor biosynthesis. Proteins placed by automatic annotation (unreviewed entries).

Sub-pathway: 2-hydroxy-3-oxobutyl phosphate from D-ribulose 5-phosphate
Step 1 of 1: 3,4-dihydroxy-2-butanone-4-phosphate synthase (EC 4.1.99.12). Genes: ribAB (MexAM1_META1p3198, C5AWU0)
  D-ribulose 5-phosphate = (2S)-2-hydroxy-3-oxobutyl phosphate + formate + H(+) [RHEA:18457]

Sub-pathway: 5-amino-6-(D-ribitylamino)uracil from GTP
Step 2 of 4: diaminohydroxyphosphoribosylaminopyrimidine deaminase (EC 3.5.4.26); 5-amino-6-(5-phosphoribosylamino)uracil reductase (EC 1.1.1.193). Genes: ribD (MexAM1_META1p3381, C5AXQ0)
  2,5-diamino-6-hydroxy-4-(5-phosphoribosylamino)-pyrimidine + H2O + H(+) = 5-amino-6-(5-phospho-D-ribosylamino)uracil + NH4(+) [RHEA:21868]
  5-amino-6-(5-phospho-D-ribitylamino)uracil + NADP(+) = 5-amino-6-(5-phospho-D-ribosylamino)uracil + NADPH + H(+) [RHEA:17845]

Sub-pathway: riboflavin from 2-hydroxy-3-oxobutyl phosphate and 5-amino-6-(D-ribitylamino)uracil
Step 1 of 2: 6,7-dimethyl-8-ribityllumazine synthase (EC 2.5.1.78). Genes: ribE (MexAM1_META1p3375, C5AXP4)
  (2S)-2-hydroxy-3-oxobutyl phosphate + 5-amino-6-(D-ribitylamino)uracil = 6,7-dimethyl-8-(1-D-ribityl)lumazine + phosphate + 2 H2O + H(+) [RHEA:26152]
